Organism: Lupinus albus
Source: MapMan bin assignment (PLAZA 5.0)

Genes assigned to this bin (3):
- Lalb_Chr22g0357591
- Lalb_Chr17g0347831
- Lalb_Chr18g0048411

MapMan bin: Amino acid metabolism > degradation > branched-chain amino acid > leucine > hydroxymethylglutaryl-CoA lyase
Identifier: 4.2.7.5.2
Parent bin: Amino acid metabolism > degradation > branched-chain amino acid > leucine
